Chromatin organisation > nucleosome remodeling > SWR1 chromatin remodeling complex > component SWC6
Miscanthus sinensis, MapMan bin assignment (PLAZA 5.0)

Identifier: 12.4.4.3
Parent bin: Chromatin organisation > nucleosome remodeling > SWR1 chromatin remodeling complex

Genes assigned to this bin (13):
Misin02G249600, Misin03G288400, Misin14G017600, Misin15G028500, Misin15G028800, Misin15G035400, Misin15G035800, Misin15G036100, Misin15G036800, Misin15G037200, MisinT163800, MisinT277300, MisinT336100
